Isoleucine, leucine, valine biosynthesis in Nakamurella multipartita DSM 44233

Genome GCF_000024365.1 (Actinomycetota); 10 of 11 orthologous groups present.

- IlvA, Threonine deaminase (COG1171; EC 4.3.1.19): NAMU_RS21930 (WP_015749528.1, 403 aa), NAMU_RS24985 (WP_015750117.1, 316 aa), NAMU_RS26495 (WP_015750407.1, 420 aa)
- IlvB, Acetolactate synthase large subunit (COG0028; EC 2.2.1.6): NAMU_RS07320 (WP_015746771.1, 617 aa), NAMU_RS09870 (WP_015747266.1, 596 aa), NAMU_RS14560 (WP_015748163.1, 536 aa), NAMU_RS18235 (WP_015748837.1, 599 aa)
- IlvH, Acetolactate synthase small subunit (COG0440; EC 2.2.1.6): NAMU_RS07325 (WP_015746772.1, 170 aa)
- IlvC, Ketol-acid reductoisomerase (COG0059; EC 1.1.1.86): NAMU_RS07330 (WP_015746773.1, 342 aa)
- IlvD, Dihydroxyacid dehydratase (COG0129; EC 4.2.1.9): NAMU_RS21180 (WP_015749381.1, 616 aa), NAMU_RS24550 (WP_015750033.1, 567 aa)
- LeuA, Isopropylmalate synthase (COG0119; EC 2.3.3.13): NAMU_RS01730 (WP_012814253.1, 315 aa), NAMU_RS03430 (WP_015746020.1, 598 aa), NAMU_RS07355 (WP_015746778.1, 567 aa), NAMU_RS20225 (WP_015749196.1, 352 aa), NAMU_RS21170 (WP_015749379.1, 317 aa)
- LeuC, 3-isopropylmalate dehydratase large subunit (COG0065; EC 4.2.1.33): NAMU_RS07390 (WP_015746783.1, 486 aa)
- LeuD, 3-isopropylmalate dehydratase small subunit (COG0066; EC 4.2.1.33): NAMU_RS07395 (WP_015746784.1, 195 aa)
- IlvE, Branched-chain amino acid aminotransferase (COG0115; EC 2.6.1.42): NAMU_RS09345 (WP_041368654.1, 373 aa), NAMU_RS24925 (WP_015750108.1, 281 aa)
- AspB, Alanine aminotransferase (COG0436; EC 2.6.1.2): NAMU_RS02575 (WP_015745855.1, 377 aa), NAMU_RS04175 (WP_015746162.1, 400 aa), NAMU_RS05060 (WP_015746334.1, 412 aa), NAMU_RS21370 (WP_281023823.1, 393 aa), NAMU_RS25470 (WP_015750215.1, 405 aa), NAMU_RS31250 (WP_245544951.1, 365 aa)
Not found in this genome: TyrB (COG1448)
